Pathway: Histidine metabolism - Alligator mississippiensis (American alligator)
KEGG pathway amj00340
Organism: Alligator mississippiensis (American alligator) (Eukaryotes > Animals > Reptiles > Crocodylia)
The steps and any description are KEGG's general ones. This genome's genes are matched to them by orthology.
Class: Metabolism > Amino acid metabolism

Histidine degradation, histidine => N-formiminoglutamate => glutamate (module M00045, partly present)
1) L-Histidine => Urocanate. Reaction R01168. No gene is listed for this step.
2) Urocanate => 4-Imidazolone-5-propanoate. 4-Imidazolone-5-propanoate <=> Urocanate + H2O (R02914, EC 4.2.1.49). Catalysed by urocanate hydratase: UROC1 (102572966).
3) 4-Imidazolone-5-propanoate => N-Formimino-L-glutamate. 4-Imidazolone-5-propanoate + H2O <=> N-Formimino-L-glutamate (R02288, EC 3.5.2.7). Catalysed by imidazolonepropionase: AMDHD1 (102565999).
4) N-Formimino-L-glutamate => N-Formyl-L-glutamate. Reaction R02286. No gene is listed for this step.
5) N-Formyl-L-glutamate => L-Glutamate. Reaction R00525. No gene is listed for this step.
  Alternative to steps 4-5: N-Formimino-L-glutamate <=> L-Glutamate. 5-Formiminotetrahydrofolate + L-Glutamate <=> Tetrahydrofolate + N-Formimino-L-glutamate (R02287, EC 2.1.2.5). Catalysed by glutamate formiminotransferase / formiminotetrahydrofolate cyclodeaminase: FTCD (102567824).

Further reactions
  N(pi)-Methyl-L-histidine => beta-Alanyl-N(pi)-methyl-L-histidine. ATP + N(pi)-Methyl-L-histidine + beta-Alanine <=> ADP + Orthophosphate + beta-Alanyl-N(pi)-methyl-L-histidine (R03286, EC 6.3.2.11). Catalysed by carnosine synthase: CARNS1 (102565182).
  beta-Alanyl-N(pi)-methyl-L-histidine => N(pi)-Methyl-L-histidine. beta-Alanyl-N(pi)-methyl-L-histidine + H2O <=> beta-Alanine + N(pi)-Methyl-L-histidine (R03288, EC 3.4.13.20). Catalysed by beta-Ala-His dipeptidase: CNDP1 (106737110).
  Imidazole-4-acetaldehyde => Imidazole-4-acetate. Imidazole-4-acetaldehyde + NAD+ + H2O <=> Imidazole-4-acetate + NADH + H+ (R04065, EC 1.2.1.3). Catalysed by aldehyde dehydrogenase (NAD+): ALDH16A1 (102575096), ALDH2 (106736721), ALDH3A2 (102567377); aldehyde dehydrogenase family 9 member A1: ALDH9A1 (102576324); aldehyde dehydrogenase family 7 member A1: ALDH7A1 (102563610).
  N-Formyl-L-aspartate => L-Aspartate. N-Formyl-L-aspartate + H2O <=> Formate + L-Aspartate (R00526, EC 3.5.1.15). Catalysed by aspartoacylase: ASPA (102566685).
  L-Histidine => Carnosine. ATP + L-Histidine + beta-Alanine <=> ADP + Orthophosphate + Carnosine (R01164, EC 6.3.2.11). Catalysed by carnosine synthase: CARNS1.
  Carnosine => L-Histidine. Carnosine + H2O <=> beta-Alanine + L-Histidine (R01166, EC 3.4.13.18, 3.4.13.20). Catalysed by beta-Ala-His dipeptidase: CNDP1; cytosolic nonspecific dipeptidase: 102560010, CNDP2 (102563504).
  L-Histidine => Histamine. L-Histidine <=> Histamine + CO2 (R01167, EC 4.1.1.22). Catalysed by histidine decarboxylase: HDC (102567703).
  Histamine => Imidazole-4-acetaldehyde. Histamine + Oxygen + H2O <=> Imidazole-4-acetaldehyde + Ammonia + Hydrogen peroxide (R02150, EC 1.4.3.22). Catalysed by diamine oxidase: AOC1 (102569229).
  Histamine => N-Methylhistamine. S-Adenosyl-L-methionine + Histamine <=> S-Adenosyl-L-homocysteine + N-Methylhistamine (R02155, EC 2.1.1.8). Catalysed by histamine N-methyltransferase: 102572645.
  N-Methylhistamine => Methylimidazole acetaldehyde. N-Methylhistamine + H2O + Oxygen <=> Methylimidazole acetaldehyde + Ammonia + Hydrogen peroxide (R04674, EC 1.4.3.22, 1.4.3.4). Catalysed by monoamine oxidase: MAOB (102561639), MAOA (102561407); diamine oxidase: AOC1.
  Methylimidazole acetaldehyde => Methylimidazoleacetic acid. Methylimidazole acetaldehyde + NAD+ + H2O <=> Methylimidazoleacetic acid + NADH + H+ (R04996, EC 1.2.1.5). Catalysed by aldehyde dehydrogenase (NAD(P)+): 102560807, 102560126, ALDH3B1 (102560360).
  Carnosine => beta-Alanyl-N(pi)-methyl-L-histidine. S-Adenosyl-L-methionine + Carnosine <=> S-Adenosyl-L-homocysteine + beta-Alanyl-N(pi)-methyl-L-histidine (R02144, EC 2.1.1.22). Catalysed by carnosine N-methyltransferase: CARNMT1 (102570667); carnosine N-methyltransferase: HNMT (102563588).

Compounds on the reference map, across all species
L-Glutamate; 2-Oxoglutarate; L-Aspartate; 5-Phospho-alpha-D-ribose 1-diphosphate; L-Histidine; Carnosine; Histamine; N-Formimino-L-glutamate; Urocanate; L-Histidinol; N-Formyl-L-aspartate; N-Formyl-L-glutamate; L-Histidinol phosphate; N(pi)-Methyl-L-histidine; beta-Alanyl-N(pi)-methyl-L-histidine; 3-(Imidazol-4-yl)-2-oxopropyl phosphate; L-Histidinal; 1-(5-Phospho-D-ribosyl)-ATP; Phosphoribosyl-AMP; Imidazole-4-acetate; Imidazol-5-yl-pyruvate; N-Formimino-L-aspartate; 4-Imidazolone-5-propanoate; 1-(5-Phosphoribosyl)imidazole-4-acetate; D-erythro-1-(Imidazol-4-yl)glycerol 3-phosphate; 1-(5'-Phosphoribosyl)-5-amino-4-imidazolecarboxamide; 5-(5-Phospho-D-ribosylaminoformimino)-1-(5-phosphoribosyl)-imidazole-4-carboxamide; N-(5'-Phospho-D-1'-ribulosylformimino)-5-amino-1-(5''-phospho-D-ribosyl)-4-imidazolecarboxamide; N-Methylhistamine; Imidazole-4-acetaldehyde; (1-Ribosylimidazole)-4-acetate; 4-Imidazolone-5-acetate; 4-(beta-Acetylaminoethyl)imidazole; Hydantoin-5-propionate; Imidazole lactate; Ergothioneine; Thiourocanic acid; 4-Oxoglutaramate; Hercynine; Methylimidazole acetaldehyde; Methylimidazoleacetic acid; N-Carbamyl-L-glutamate; Isoglutamine; Formylisoglutamine; Dihydrourocanate; S-(Hercyn-2-yl)-L-cysteine S-oxide; gamma-L-Glutamyl-S-(hercyn-2-yl)-L-cysteine S-oxide

Related pathways
  Pentose phosphate pathway; Purine metabolism; Alanine, aspartate and glutamate metabolism
